AGORA2 Bacillus licheniformis ERR2230161: Cholesterol metabolism
Organism: Bacillus licheniformis ERR2230161
4 reactions and 4 genes.

1. Dimethylallyltranstransferase, EC 2.5.1.1
   Dimethylallyl diphosphate + Isopentenyl diphosphate -> Geranyl diphosphate + Diphosphate  (cytosol)
   Genes: unknown genes and ERR2230161.contigs.RAST.CDS.3546 and unknown gene

2. Geranyltranstransferase, EC 2.5.1.10
   Geranyl diphosphate + Isopentenyl diphosphate -> Farnesyl diphosphate + Diphosphate  (cytosol)
   Genes: unknown genes and ERR2230161.contigs.RAST.CDS.3546 and unknown gene

3. Farnesyltranstransferase, EC 2.5.1.29
   Farnesyl diphosphate + Isopentenyl diphosphate -> 2-trans,6-trans,10-trans-geranylgeranyl diphosphate(3-) + Diphosphate  (cytosol)
   Genes: ERR2230161.contigs.RAST.CDS.2179 or ERR2230161.contigs.RAST.CDS.2181

4. Farnesyltranstransferase (Trans, Trans, Cis-Geranylgeranyl Diphosphate-Generating), EC 2.5.1.-
   Farnesyl diphosphate + Isopentenyl diphosphate -> Diphosphate + trans,trans,cis-Geranylgeranyl diphosphate  (cytosol)
   Genes: ERR2230161.contigs.RAST.CDS.3410

Genes: ERR2230161.contigs.RAST.CDS.3546, ERR2230161.contigs.RAST.CDS.2179, ERR2230161.contigs.RAST.CDS.2181, ERR2230161.contigs.RAST.CDS.3410